Cobalamine/B12 biosynthesis in Candidatus Wolfebacteria bacterium GW2011 GWB1 47 1

Genome GCA_001029635.1 (Other_Bacteria); 1 of 24 orthologous groups present.

- BtuR, ATP:corrinoid adenosyltransferase (COG2109; EC 2.5.1.17): UX70_C0001G0246 (AKM77972.1, 175 aa)
  (1) 2 cob(II)alamin + reduced [electron-transfer flavoprotein] + 2 ATP = 2 adenosylcob(III)alamin + 2 triphosphate + oxidized [electron-transfer flavoprotein] + 3 H(+). (2) 2 cob(II)yrinate a,c diamide + reduced [electron-transfer flavoprotein] + 2 ATP = 2 adenosylcob(III)yrinate a,c-diamide + 2 triphosphate + oxidized [electron-transfer flavoprotein] + 3 H(+)
Not found in this genome: CysG (COG0007), CobF (COG2243), CobJ (COG1010), CobM (COG2875), CobK (COG2099), CobL (COG2241), CobL (COG2242), CobH (COG2082), CobB (COG1797), CobN (COG1429), CobT2 (COG4547), PduO (COG2096), CobQ (COG1492), CbiB (COG1270), CobY (COG2266), CobU (COG2087), CobS (COG0368), CbiK (COG4822), SirB (COG2138), CbiG (COG2073), CbiD (COG1903), CobT (COG2038), CbiZ (COG1865)
